Threonine and Lysine Metabolism in Shewanella japonica KCTC 22435
Subsystem of EMBL GEMs Shewanella japonica KCTC 22435, a genome-scale metabolic model of Shewanella japonica KCTC 22435. It holds 14 reactions and 17 genes.
The model file names no subsystems; reactions are grouped by the subsystem or pathway that their identifiers have in BiGG, VMH, KEGG or MetaCyc, so a group may be only a fragment of its pathway.

1. Aspartate kinase (ASPK), EC 2.7.2.4
   L-Aspartate + ATP ⇌ 4-Phospho-L-aspartate + ADP  (cytosol)
   Genes: WP_080914861.1 or WP_080914899.1 or WP_080915220.1

2. Aspartate-semialdehyde dehydrogenase (ASAD), EC 1.2.1.11
   L-Aspartate 4-semialdehyde + NADP+ + Phosphate ⇌ 4-Phospho-L-aspartate + H+ + NADPH  (cytosol)
   Genes: WP_080916152.1

3. L-allo-threonine dehydrogenase (ATHRDHr), EC 1.1.1.381
   L-Allo-threonine + NADP+ ⇌ L-2-Amino-3-oxobutanoate + H+ + NADPH  (cytosol)
   Genes: WP_055022732.1 or WP_055024803.1 or WP_080915185.1

4. Homoserine dehydrogenase (NADPH) (HSDy), EC 1.1.1.3
   L-Homoserine + NADP+ ⇌ L-Aspartate 4-semialdehyde + H+ + NADPH  (cytosol)
   Genes: WP_080914861.1 or WP_080915220.1

5. Dihydrodipicolinate synthase (DHDPS)
   L-Aspartate 4-semialdehyde + Pyruvate → 2,3-Dihydrodipicolinate + H+ + 2 H2O  (cytosol)
   Genes: WP_080915570.1

6. Dihydrodipicolinate reductase (NADPH) (DHDPRy), EC 1.3.1.26
   2,3-Dihydrodipicolinate + H+ + NADPH → NADP+ + 2,3,4,5-Tetrahydrodipicolinate  (cytosol)
   Genes: WP_055023699.1

7. Tetrahydrodipicolinate succinylase (THDPS), EC 2.3.1.117
   H2O + Succinyl-CoA + 2,3,4,5-Tetrahydrodipicolinate → CoA + N-Succinyl-2-L-amino-6-oxoheptanedioate  (cytosol)
   Genes: WP_080915316.1 or WP_080916272.1

8. Succinyldiaminopimelate transaminase (SDPTA), EC 2.6.1.17
   2-Oxoglutarate + N-Succinyl-LL-2,6-diaminoheptanedioate ⇌ L-Glutamate + N-Succinyl-2-L-amino-6-oxoheptanedioate  (cytosol)
   Genes: WP_055024949.1

9. Homoserine kinase (HSK), EC 2.7.1.39
   ATP + L-Homoserine → ADP + H+ + O-Phospho-L-homoserine  (cytosol)
   Genes: WP_080915221.1

10. Threonine synthase (THRS), EC 4.2.3.1
   H2O + O-Phospho-L-homoserine → Phosphate + L-Threonine  (cytosol)
   Genes: WP_080915222.1

11. Succinyl-diaminopimelate desuccinylase (SDPDS), EC 3.5.1.18
   H2O + N-Succinyl-LL-2,6-diaminoheptanedioate → LL-2,6-Diaminoheptanedioate + Succinate  (cytosol)
   Genes: WP_080915840.1

12. Diaminopimelate epimerase (DAPE), EC 5.1.1.7
   LL-2,6-Diaminoheptanedioate ⇌ Meso-2,6-Diaminoheptanedioate  (cytosol)
   Genes: WP_080916984.1

13. Diaminopimelate decarboxylase (DAPDC), EC 4.1.1.20
   Meso-2,6-Diaminoheptanedioate + H+ → CO2 + L-Lysine  (cytosol)
   Genes: WP_080916986.1

14. Lysine decarboxylase (LYSDC), EC 4.1.1.18
   H+ + L-Lysine → 1,5-Diaminopentane + CO2  (cytosol)

Genes: WP_080916152.1, WP_080914861.1, WP_080914899.1, WP_080915220.1, WP_055022732.1, WP_055024803.1, WP_080915185.1, WP_080916986.1, WP_080916984.1, WP_055023699.1, WP_080915570.1, WP_080915221.1, WP_080915840.1, WP_055024949.1, WP_080915316.1, WP_080916272.1, WP_080915222.1